Riboflavin biosynthesis in Candidatus Venteria ishoeyi

Class: Cofactor biosynthesis. Proteins placed by automatic annotation (unreviewed entries).

Sub-pathway: 2-hydroxy-3-oxobutyl phosphate from D-ribulose 5-phosphate
Step 1 of 1: 3,4-dihydroxy-2-butanone-4-phosphate synthase (EC 4.1.99.12). Genes: ribBA (MBHS_04659, A0A1H6FHZ7)
  D-ribulose 5-phosphate = (2S)-2-hydroxy-3-oxobutyl phosphate + formate + H(+) [RHEA:18457]

Sub-pathway: 5-amino-6-(D-ribitylamino)uracil from GTP
Step 2 of 4: diaminohydroxyphosphoribosylaminopyrimidine deaminase (EC 3.5.4.26); 5-amino-6-(5-phosphoribosylamino)uracil reductase (EC 1.1.1.193). Genes: ribD (MBHS_04646, A0A1H6FGH2)
  2,5-diamino-6-hydroxy-4-(5-phosphoribosylamino)-pyrimidine + H2O + H(+) = 5-amino-6-(5-phospho-D-ribosylamino)uracil + NH4(+) [RHEA:21868]
  5-amino-6-(5-phospho-D-ribitylamino)uracil + NADP(+) = 5-amino-6-(5-phospho-D-ribosylamino)uracil + NADPH + H(+) [RHEA:17845]

Sub-pathway: riboflavin from 2-hydroxy-3-oxobutyl phosphate and 5-amino-6-(D-ribitylamino)uracil
Step 1 of 2: 6,7-dimethyl-8-ribityllumazine synthase (EC 2.5.1.78). Genes: ribE (MBHS_03840, A0A1H6FE78)
  (2S)-2-hydroxy-3-oxobutyl phosphate + 5-amino-6-(D-ribitylamino)uracil = 6,7-dimethyl-8-(1-D-ribityl)lumazine + phosphate + 2 H2O + H(+) [RHEA:26152]
